Cell Envelope Biosynthesis in Treponema putidum OMZ 758
Subsystem of EMBL GEMs Treponema putidum OMZ 758, a genome-scale metabolic model of Treponema putidum OMZ 758. It holds 102 reactions and 26 genes.
The model file names no subsystems; reactions are grouped by the subsystem or pathway that their identifiers have in BiGG, VMH, KEGG or MetaCyc, so a group may be only a fragment of its pathway.

1. 3-oxoacyl-[acyl-carrier-protein] reductase (n-C4:0) (3OAR40), EC 1.1.1.100
   Acetoacetyl-ACP + H+ + NADPH <=> (3R)-3-Hydroxyacyl-[acyl-carrier protein] + NADP+  (cytosol)
   Genes: WP_044977779.1

2. 3-hydroxyacyl-[acyl-carrier-protein] dehydratase (n-C4:0) (3HAD40), EC 4.2.1.58
   (3R)-3-Hydroxyacyl-[acyl-carrier protein] => But-2-enoyl-[acyl-carrier protein] + H2O  (cytosol)
   Genes: WP_044978834.1

3. Enoyl-[acyl-carrier-protein] reductase (NADH) (n-C4:0) (EAR40x), EC 2.3.1.-
   But-2-enoyl-[acyl-carrier protein] + H+ + NADH => Butyryl-ACP (n-C4:0ACP) + NAD+  (cytosol)

4. 3-oxoacyl-[acyl-carrier-protein] synthase (n-C6:0) (3OAS60), EC 2.3.1.86
   Butyryl-ACP (n-C4:0ACP) + H+ + Malonyl-[acyl-carrier protein] => 3-Oxohexanoyl-[acyl-carrier protein] + Acyl carrier protein + CO2  (cytosol)
   Genes: WP_044977777.1 or WP_044978377.1

5. 3-oxoacyl-[acyl-carrier-protein] reductase (n-C6:0) (3OAR60), EC 2.3.1.86
   3-Oxohexanoyl-[acyl-carrier protein] + H+ + NADPH <=> (R)-3-Hydroxyhexanoyl-[acyl-carrier protein] + NADP+  (cytosol)
   Genes: WP_044977779.1

6. 3-hydroxyacyl-[acyl-carrier-protein] dehydratase (n-C6:0) (3HAD60), EC 4.2.1.59
   (R)-3-Hydroxyhexanoyl-[acyl-carrier protein] => H2O + Trans-Hex-2-enoyl-[acyl-carrier protein]  (cytosol)
   Genes: WP_044978834.1

7. Enoyl-[acyl-carrier-protein] reductase (NADH) (n-C6:0) (EAR60x), EC 2.3.1.-
   H+ + NADH + Trans-Hex-2-enoyl-[acyl-carrier protein] => Hexanoyl-ACP (n-C6:0ACP) + NAD+  (cytosol)

8. 3-oxoacyl-[acyl-carrier-protein] synthase (n-C8:0) (3OAS80), EC 2.3.1.86
   H+ + Hexanoyl-ACP (n-C6:0ACP) + Malonyl-[acyl-carrier protein] => 3-Oxooctanoyl-[acyl-carrier protein] + Acyl carrier protein + CO2  (cytosol)
   Genes: WP_044977777.1 or WP_044978377.1

9. 3-oxoacyl-[acyl-carrier-protein] reductase (n-C8:0) (3OAR80), EC 2.3.1.86
   3-Oxooctanoyl-[acyl-carrier protein] + H+ + NADPH <=> (R)-3-Hydroxyoctanoyl-[acyl-carrier protein] + NADP+  (cytosol)
   Genes: WP_044977779.1

10. 3-hydroxyacyl-[acyl-carrier-protein] dehydratase (n-C8:0) (3HAD80), EC 4.2.1.59
   (R)-3-Hydroxyoctanoyl-[acyl-carrier protein] => H2O + Trans-Oct-2-enoyl-[acyl-carrier protein]  (cytosol)
   Genes: WP_044978834.1

11. Enoyl-[acyl-carrier-protein] reductase (NADH) (n-C8:0) (EAR80x), EC 2.3.1.-
   H+ + NADH + Trans-Oct-2-enoyl-[acyl-carrier protein] => NAD+ + Octanoyl-ACP (n-C8:0ACP)  (cytosol)

12. 3-oxoacyl-[acyl-carrier-protein] synthase (n-C10:0) (3OAS100), EC 2.3.1.86
   H+ + Malonyl-[acyl-carrier protein] + Octanoyl-ACP (n-C8:0ACP) => 3-Oxodecanoyl-[acyl-carrier protein] + Acyl carrier protein + CO2  (cytosol)
   Genes: WP_044977777.1 or WP_044978377.1

13. 3-oxoacyl-[acyl-carrier-protein] reductase (n-C10:0) (3OAR100), EC 2.3.1.86
   3-Oxodecanoyl-[acyl-carrier protein] + H+ + NADPH <=> (R)-3-Hydroxydecanoyl-[acyl-carrier protein] + NADP+  (cytosol)
   Genes: WP_044977779.1

14. 3-hydroxyacyl-[acyl-carrier-protein] dehydratase (n-C10:0) (3HAD100), EC 4.2.1.59
   (R)-3-Hydroxydecanoyl-[acyl-carrier protein] => H2O + Trans-Dec-2-enoyl-[acyl-carrier protein]  (cytosol)
   Genes: WP_044978834.1

15. Trans-2-decenoyl-ACP isomerase (T2DECAI)
   Trans-Dec-2-enoyl-[acyl-carrier protein] <=> Cis-dec-3-enoyl-[acyl-carrier protein] (n-C10:1)  (cytosol)

16. 3-oxoacyl-[acyl-carrier-protein] synthase (n-C12:1) (3OAS121), EC 2.3.1.41
   Cis-dec-3-enoyl-[acyl-carrier protein] (n-C10:1) + H+ + Malonyl-[acyl-carrier protein] => 3-oxo-cis-dodec-5-enoyl-[acyl-carrier protein] + Acyl carrier protein + CO2  (cytosol)
   Genes: WP_044977777.1 or WP_044978377.1

17. 3-oxoacyl-[acyl-carrier-protein] reductase (n-C12:1) (3OAR121), EC 1.1.1.100
   3-oxo-cis-dodec-5-enoyl-[acyl-carrier protein] + H+ + NADPH => (R)-3-hydroxy-cis-dodec-5-enoyl-[acyl-carrier protein] + NADP+  (cytosol)
   Genes: WP_044977779.1

18. 3-hydroxyacyl-[acyl-carrier-protein] dehydratase (n-C12:1) (3HAD121), EC 4.2.1.61
   (R)-3-hydroxy-cis-dodec-5-enoyl-[acyl-carrier protein] => H2O + Trans-3-cis-5-dodecenoyl-[acyl-carrier protein]  (cytosol)
   Genes: WP_044978834.1

19. Enoyl-[acyl-carrier-protein] reductase (NADPH) (n-C12:1) (EAR121y), EC 1.3.1.10
   H+ + NADPH + Trans-3-cis-5-dodecenoyl-[acyl-carrier protein] => Cis-dodec-5-enoyl-[acyl-carrier protein] (n-C12:1) + NADP+  (cytosol)

20. 3-oxoacyl-[acyl-carrier-protein] synthase (n-C14:1) (3OAS141), EC 2.3.1.41
   Cis-dodec-5-enoyl-[acyl-carrier protein] (n-C12:1) + H+ + Malonyl-[acyl-carrier protein] => 3-oxo-cis-myristol-7-eoyl-[acyl-carrier protein] + Acyl carrier protein + CO2  (cytosol)
   Genes: WP_044977777.1 or WP_044978377.1

21. 3-oxoacyl-[acyl-carrier-protein] reductase (n-C14:1) (3OAR141), EC 1.1.1.100
   3-oxo-cis-myristol-7-eoyl-[acyl-carrier protein] + H+ + NADPH => (R)-3-hydroxy-cis-myristol-7-eoyl-[acyl-carrier protein] + NADP+  (cytosol)
   Genes: WP_044977779.1

22. 3-hydroxyacyl-[acyl-carrier-protein] dehydratase (n-C14:1) (3HAD141), EC 4.2.1.61
   (R)-3-hydroxy-cis-myristol-7-eoyl-[acyl-carrier protein] => H2O + Trans-3-cis-7-myristoleoyl-[acyl-carrier protein]  (cytosol)
   Genes: WP_044978834.1

23. Enoyl-[acyl-carrier-protein] reductase (NADPH) (n-C14:1) (EAR141y), EC 1.3.1.10
   H+ + NADPH + Trans-3-cis-7-myristoleoyl-[acyl-carrier protein] => NADP+ + Cis-tetradec-7-enoyl-[acyl-carrier protein] (n-C14:1)  (cytosol)

24. 3-oxoacyl-[acyl-carrier-protein] synthase (n-C16:1) (3OAS161), EC 2.3.1.41
   H+ + Malonyl-[acyl-carrier protein] + Cis-tetradec-7-enoyl-[acyl-carrier protein] (n-C14:1) => 3-oxo-cis-palm-9-eoyl-[acyl-carrier protein] + Acyl carrier protein + CO2  (cytosol)
   Genes: WP_044977777.1 or WP_044978377.1

25. 3-oxoacyl-[acyl-carrier-protein] reductase (n-C16:1) (3OAR161), EC 1.1.1.100
   3-oxo-cis-palm-9-eoyl-[acyl-carrier protein] + H+ + NADPH => (R)-3-hydroxy-cis-palm-9-eoyl-[acyl-carrier protein] + NADP+  (cytosol)
   Genes: WP_044977779.1

26. 3-hydroxyacyl-[acyl-carrier-protein] dehydratase (n-C16:1) (3HAD161), EC 4.2.1.61
   (R)-3-hydroxy-cis-palm-9-eoyl-[acyl-carrier protein] => H2O + Trans-3-cis-9-palmitoleoyl-[acyl-carrier protein]  (cytosol)
   Genes: WP_044978834.1

27. Enoyl-[acyl-carrier-protein] reductase (NADPH) (n-C16:1) (EAR161y), EC 1.3.1.10
   H+ + NADPH + Trans-3-cis-9-palmitoleoyl-[acyl-carrier protein] => Cis-hexadec-9-enoyl-[acyl-carrier protein] (n-C16:1) + NADP+  (cytosol)

28. 3-oxoacyl-[acyl-carrier-protein] synthase (n-C18:1) (3OAS181), EC 2.3.1.179
   H+ + Cis-hexadec-9-enoyl-[acyl-carrier protein] (n-C16:1) + Malonyl-[acyl-carrier protein] => 3-oxo-cis-vacc-11-enoyl-[acyl-carrier protein] + Acyl carrier protein + CO2  (cytosol)
   Genes: WP_044977777.1 or WP_044978377.1

29. 3-oxoacyl-[acyl-carrier-protein] reductase (n-C18:1) (3OAR181), EC 1.1.1.100
   3-oxo-cis-vacc-11-enoyl-[acyl-carrier protein] + H+ + NADPH => (R)-3-hydroxy-cis-vacc-11-enoyl-[acyl-carrier protein] + NADP+  (cytosol)
   Genes: WP_044977779.1

30. 3-hydroxyacyl-[acyl-carrier-protein] dehydratase (n-C18:1) (3HAD181), EC 4.2.1.61
   (R)-3-hydroxy-cis-vacc-11-enoyl-[acyl-carrier protein] => H2O + Trans-3-cis-11-vacceoyl-[acyl-carrier protein]  (cytosol)
   Genes: WP_044978834.1

31. Enoyl-[acyl-carrier-protein] reductase (NADPH) (n-C18:1) (EAR181y), EC 1.3.1.10
   H+ + NADPH + Trans-3-cis-11-vacceoyl-[acyl-carrier protein] => NADP+ + Cis-octadec-11-enoyl-[acyl-carrier protein] (n-C18:1)  (cytosol)

32. Acyl-[acyl-carrier-protein] synthetase (n-C14:0) (AACPS1), EC 6.2.1.20
   Acyl carrier protein + ATP + Tetradecanoate (n-C14:0) => AMP + Myristoyl-ACP (n-C14:0ACP) + Diphosphate  (cytosol)
   Genes: WP_044977928.1 or WP_044978655.1

33. 3-oxoacyl-[acyl-carrier-protein] synthase (n-C16:0) (3OAS160), EC 2.3.1.86
   H+ + Malonyl-[acyl-carrier protein] + Myristoyl-ACP (n-C14:0ACP) => 3-Oxohexadecanoyl-[acyl-carrier protein] + Acyl carrier protein + CO2  (cytosol)
   Genes: WP_044977777.1 or WP_044978377.1

34. 3-oxoacyl-[acyl-carrier-protein] reductase (n-C16:0) (3OAR160), EC 2.3.1.86
   3-Oxohexadecanoyl-[acyl-carrier protein] + H+ + NADPH <=> R-3-hydroxypalmitoyl-[acyl-carrier protein] + NADP+  (cytosol)
   Genes: WP_044977779.1

35. 3-hydroxyacyl-[acyl-carrier-protein] dehydratase (n-C16:0) (3HAD160), EC 4.2.1.59
   R-3-hydroxypalmitoyl-[acyl-carrier protein] => H2O + Trans-Hexadec-2-enoyl-[acyl-carrier protein]  (cytosol)
   Genes: WP_044978834.1

36. Enoyl-[acyl-carrier-protein] reductase (NADH) (n-C16:0) (EAR160x), EC 1.3.1.9
   H+ + NADH + Trans-Hexadec-2-enoyl-[acyl-carrier protein] => NAD+ + Palmitoyl-ACP (n-C16:0ACP)  (cytosol)

37. 3-oxoacyl-[acyl-carrier-protein] synthase (n-C18:0) (3OAS180), EC 2.3.1.41
   H+ + Malonyl-[acyl-carrier protein] + Palmitoyl-ACP (n-C16:0ACP) => 3-Oxooctadecanoyl-[acyl-carrier protein] + Acyl carrier protein + CO2  (cytosol)
   Genes: WP_044977777.1 or WP_044978377.1

38. 3-oxoacyl-[acyl-carrier-protein] reductase (n-C18:0) (3OAR180), EC 1.1.1.100
   3-Oxooctadecanoyl-[acyl-carrier protein] + H+ + NADPH <=> (R)-3-Hydroxyoctadecanoyl-[acyl-carrier protein] + NADP+  (cytosol)
   Genes: WP_044977779.1

39. 3-hydroxyacyl-[acyl-carrier-protein] dehydratase (n-C18:0) (3HAD180), EC 4.2.1.61
   (R)-3-Hydroxyoctadecanoyl-[acyl-carrier protein] => H2O + Trans-octadec-2-enoyl-[acyl-carrier protein]  (cytosol)
   Genes: WP_044978834.1

40. Enoyl-[acyl-carrier-protein] reductase (NADH) (n-C18:0) (EAR180x), EC 1.3.1.9
   H+ + NADH + Trans-octadec-2-enoyl-[acyl-carrier protein] => NAD+ + Octadecanoyl-ACP (n-C18:0ACP)  (cytosol)

41. Acyl-[acyl-carrier-protein] synthetase  (n-C14:1) (AACPS2), EC 6.2.1.20
   Acyl carrier protein + ATP + Tetradecenoate (n-C14:1) => AMP + Diphosphate + Cis-tetradec-7-enoyl-[acyl-carrier protein] (n-C14:1)  (cytosol)
   Genes: WP_044977928.1 or WP_044978655.1

42. Acyl-[acyl-carrier-protein] synthetase  (n-C16:0) (AACPS3), EC 6.2.1.20
   Acyl carrier protein + ATP + Hexadecanoate (n-C16:0) => AMP + Palmitoyl-ACP (n-C16:0ACP) + Diphosphate  (cytosol)
   Genes: WP_044977928.1 or WP_044978655.1

43. Acyl-[acyl-carrier-protein] synthetase  (n-C16:1) (AACPS4)
   Acyl carrier protein + ATP + Hexadecenoate (n-C16:1) => AMP + Cis-hexadec-9-enoyl-[acyl-carrier protein] (n-C16:1) + Diphosphate  (cytosol)
   Genes: WP_044977928.1 or WP_044978655.1

44. Acyl-[acyl-carrier-protein] synthetase  (n-C18:1) (AACPS5)
   Acyl carrier protein + ATP + Octadecenoate (n-C18:1) => AMP + Cis-octadec-11-enoyl-[acyl-carrier protein] (n-C18:1) + Diphosphate  (cytosol)
   Genes: WP_044977928.1 or WP_044978655.1

45. Acyl-[acyl-carrier-protein] synthetase  (n-C18:0) (AACPS6), EC 6.2.1.20
   Acyl carrier protein + ATP + Octadecanoate (n-C18:0) => AMP + Octadecanoyl-ACP (n-C18:0ACP) + Diphosphate  (cytosol)
   Genes: WP_044977928.1 or WP_044978655.1

46. Acyl-[acyl-carrier-protein] synthetase  (n-C12:0) (AACPS7), EC 6.2.1.
   Acyl carrier protein + ATP + Dodecanoate (n-C12:0) => AMP + Dodecanoyl-ACP (n-C12:0ACP) + Diphosphate  (cytosol)
   Genes: WP_044977928.1 or WP_044978655.1

47. 3-oxoacyl-[acyl-carrier-protein] synthase (n-C14:0) (3OAS140), EC 2.3.1.86
   Dodecanoyl-ACP (n-C12:0ACP) + H+ + Malonyl-[acyl-carrier protein] => 3-Oxotetradecanoyl-[acyl-carrier protein] + Acyl carrier protein + CO2  (cytosol)
   Genes: WP_044977777.1 or WP_044978377.1

48. 3-oxoacyl-[acyl-carrier-protein] reductase (n-C14:0) (3OAR140), EC 2.3.1.86
   3-Oxotetradecanoyl-[acyl-carrier protein] + H+ + NADPH <=> (R)-3-Hydroxytetradecanoyl-[acyl-carrier protein] + NADP+  (cytosol)
   Genes: WP_044977779.1

49. 3-hydroxyacyl-[acyl-carrier-protein] dehydratase (n-C14:0) (3HAD140), EC 4.2.1.59
   (R)-3-Hydroxytetradecanoyl-[acyl-carrier protein] => H2O + Trans-Tetradec-2-enoyl-[acyl-carrier protein]  (cytosol)
   Genes: WP_044978834.1

50. Enoyl-[acyl-carrier-protein] reductase (NADH) (n-C14:0) (EAR140x), EC 2.3.1.-
   H+ + NADH + Trans-Tetradec-2-enoyl-[acyl-carrier protein] => Myristoyl-ACP (n-C14:0ACP) + NAD+  (cytosol)

51. Acyl-[acyl-carrier-protein] synthetase  (n-C10:0) (AACPS8), EC 6.2.1.20
   Acyl carrier protein + ATP + Decanoate (n-C10:0) => AMP + Decanoyl-ACP (n-C10:0ACP) + Diphosphate  (cytosol)
   Genes: WP_044977928.1 or WP_044978655.1

52. 3-oxoacyl-[acyl-carrier-protein] synthase (n-C12:0) (3OAS120), EC 2.3.1.86
   Decanoyl-ACP (n-C10:0ACP) + H+ + Malonyl-[acyl-carrier protein] => 3-Oxododecanoyl-[acyl-carrier protein] + Acyl carrier protein + CO2  (cytosol)
   Genes: WP_044977777.1 or WP_044978377.1

53. 3-oxoacyl-[acyl-carrier-protein] reductase (n-C12:0) (3OAR120), EC 2.3.1.86
   3-Oxododecanoyl-[acyl-carrier protein] + H+ + NADPH <=> (R)-3-Hydroxydodecanoyl-[acyl-carrier protein] + NADP+  (cytosol)
   Genes: WP_044977779.1

54. 3-hydroxyacyl-[acyl-carrier-protein] dehydratase (n-C12:0) (3HAD120), EC 4.2.1.59
   (R)-3-Hydroxydodecanoyl-[acyl-carrier protein] => H2O + Trans-Dodec-2-enoyl-[acyl-carrier protein]  (cytosol)
   Genes: WP_044978834.1

55. Enoyl-[acyl-carrier-protein] reductase (NADH) (n-C12:0) (EAR120x), EC 2.3.1.-
   H+ + NADH + Trans-Dodec-2-enoyl-[acyl-carrier protein] => Dodecanoyl-ACP (n-C12:0ACP) + NAD+  (cytosol)

56. Acyl-[acyl-carrier-protein] synthetase  (n-C8:0) (AACPS9), EC 6.2.1.
   Acyl carrier protein + ATP + Octanoate (n-C8:0) => AMP + Octanoyl-ACP (n-C8:0ACP) + Diphosphate  (cytosol)
   Genes: WP_044977928.1 or WP_044978655.1

57. Fatty-acyl-ACP hydrolase (FA80ACPHi), EC 3.1.2.21
   H2O + Octanoyl-ACP (n-C8:0ACP) => Acyl carrier protein + H+ + Octanoate (n-C8:0)  (cytosol)

58. D-alanine-D-alanine ligase (reversible) (ALAALAr), EC 6.3.2.4
   2 D-Alanine + ATP <=> ADP + D-Alanyl-D-alanine + H+ + Phosphate  (cytosol)
   Genes: WP_044979590.1 or WP_044979625.1

59. UDP-N-acetylmuramoyl-L-alanyl-D-glutamyl-meso-2,6-diaminopimeloyl-D-alanyl-D-alanine synthetase (UGMDDS), EC 6.3.2.10
   D-Alanyl-D-alanine + ATP + UDP-N-acetylmuramoyl-L-alanyl-D-gamma-glutamyl-meso-2,6-diaminopimelate => ADP + H+ + Phosphate + UDP-N-acetylmuramoyl-L-alanyl-D-glutamyl-meso-2,6-diaminopimeloyl-D-alanyl-D-alanine  (cytosol)

60. Phospho-N-acetylmuramoyl-pentapeptide-transferase (meso-2,6-diaminopimelate) (PAPPT3), EC 2.7.8.13
   Undecaprenyl phosphate + UDP-N-acetylmuramoyl-L-alanyl-D-glutamyl-meso-2,6-diaminopimeloyl-D-alanyl-D-alanine => Undecaprenyl-diphospho-N-acetylmuramoyl-L-alanyl-D-glutamyl-meso-2,6-diaminopimeloyl-D-alanyl-D-alanine + UMP  (cytosol)
   Genes: WP_044977392.1

61. UDP-N-acetylglucosamine-N-acetylmuramyl-(pentapeptide)pyrophosphoryl-undecaprenol N-acetylglucosamine transferase (UAGPT3), EC 2.4.1.227
   UDP-N-acetyl-D-glucosamine + Undecaprenyl-diphospho-N-acetylmuramoyl-L-alanyl-D-glutamyl-meso-2,6-diaminopimeloyl-D-alanyl-D-alanine => H+ + Undecaprenyl-diphospho-N-acetylmuramoyl-(N-acetylglucosamine)-L-ala-D-glu-meso-2,6-diaminopimeloyl-D-ala-D-ala + UDP  (cytosol)

62. Fatty-acid-CoA ligase (decanoate transport via vectoral Co-A coupling) (FACOAL100t2pp)
   ATP [cytosol] + CoA [cytosol] + Decanoate (n-C10:0) [periplasm] + H+ [periplasm] => AMP [cytosol] + Decanoyl-CoA (n-C10:0CoA) [cytosol] + H+ [cytosol] + Diphosphate [cytosol]
   Genes: WP_044978655.1

63. Fatty-acid-CoA thioesterase (decanoate) (FACOAE100), EC 3.1.2.2
   Decanoyl-CoA (n-C10:0CoA) + H2O => CoA + Decanoate (n-C10:0) + H+  (cytosol)

64. Fatty-acid-CoA ligase (dodecanoate transport via vectoral Co-A coupling) (FACOAL120t2pp)
   ATP [cytosol] + CoA [cytosol] + Dodecanoate (n-C12:0) [periplasm] + H+ [periplasm] => AMP [cytosol] + Dodecanoyl-CoA (n-C12:0CoA) [cytosol] + H+ [cytosol] + Diphosphate [cytosol]
   Genes: WP_044978655.1

65. Fatty-acid-CoA thioesterase (dodecanoate) (FACOAE120), EC 3.1.2.2
   Dodecanoyl-CoA (n-C12:0CoA) + H2O => CoA + Dodecanoate (n-C12:0) + H+  (cytosol)

66. Fatty-acid-CoA ligase (tetradecanoate transport via vectoral Co-A coupling) (FACOAL140t2pp)
   ATP [cytosol] + CoA [cytosol] + H+ [periplasm] + Tetradecanoate (n-C14:0) [periplasm] => AMP [cytosol] + H+ [cytosol] + Diphosphate [cytosol] + Tetradecanoyl-CoA (n-C14:0CoA) [cytosol]
   Genes: WP_044978655.1

67. Fatty-acid-CoA thioesterase (tetradecanoate) (FACOAE140), EC 3.1.2.2
   H2O + Tetradecanoyl-CoA (n-C14:0CoA) => CoA + H+ + Tetradecanoate (n-C14:0)  (cytosol)

68. Fatty-acid-CoA ligase (tetradecenoate transport via vectoral Co-A coupling) (FACOAL141t2pp)
   ATP [cytosol] + CoA [cytosol] + H+ [periplasm] + Tetradecenoate (n-C14:1) [periplasm] => AMP [cytosol] + H+ [cytosol] + Diphosphate [cytosol] + Tetradecenoyl-CoA (n-C14:1CoA) [cytosol]
   Genes: WP_044978655.1

69. Fatty-acid-CoA thioesterase (tetradecenoate) (FACOAE141)
   H2O + Tetradecenoyl-CoA (n-C14:1CoA) => CoA + H+ + Tetradecenoate (n-C14:1)  (cytosol)

70. Fatty-acid-CoA ligase (hexadecanoate transport via vectoral Co-A coupling) (FACOAL160t2pp)
   ATP [cytosol] + CoA [cytosol] + H+ [periplasm] + Hexadecanoate (n-C16:0) [periplasm] => AMP [cytosol] + H+ [cytosol] + Palmitoyl-CoA (n-C16:0CoA) [cytosol] + Diphosphate [cytosol]
   Genes: WP_044978655.1

71. Fatty-acid-CoA thioesterase (hexadecanoate) (FACOAE160), EC 3.1.2.22
   H2O + Palmitoyl-CoA (n-C16:0CoA) => CoA + H+ + Hexadecanoate (n-C16:0)  (cytosol)

72. Fatty-acid-CoA ligase (hexadecenoate transport via vectoral Co-A coupling) (FACOAL161t2pp)
   ATP [cytosol] + CoA [cytosol] + H+ [periplasm] + Hexadecenoate (n-C16:1) [periplasm] => AMP [cytosol] + H+ [cytosol] + Hexadecenoyl-CoA (n-C16:1CoA) [cytosol] + Diphosphate [cytosol]
   Genes: WP_044978655.1

73. Fatty-acid-CoA thioesterase (hexadecenoate) (FACOAE161)
   H2O + Hexadecenoyl-CoA (n-C16:1CoA) => CoA + H+ + Hexadecenoate (n-C16:1)  (cytosol)

74. Fatty-acid-CoA ligase (octadecanoate transport via vectoral Co-A coupling) (FACOAL180t2pp)
   ATP [cytosol] + CoA [cytosol] + H+ [periplasm] + Octadecanoate (n-C18:0) [periplasm] => AMP [cytosol] + H+ [cytosol] + Diphosphate [cytosol] + Stearoyl-CoA (n-C18:0CoA) [cytosol]
   Genes: WP_044978655.1

75. Fatty-acid-CoA thioesterase (octadecanoate) (FACOAE180), EC 3.1.2.2
   H2O + Stearoyl-CoA (n-C18:0CoA) => CoA + H+ + Octadecanoate (n-C18:0)  (cytosol)

76. Fatty-acid-CoA ligase (octadecenoate transport via vectoral Co-A coupling) (FACOAL181t2pp)
   ATP [cytosol] + CoA [cytosol] + H+ [periplasm] + Octadecenoate (n-C18:1) [periplasm] => AMP [cytosol] + H+ [cytosol] + Octadecenoyl-CoA (n-C18:1CoA) [cytosol] + Diphosphate [cytosol]
   Genes: WP_044978655.1

77. Fatty-acid-CoA ligase (hexanoate transport via vectoral Co-A coupling) (FACOAL60t2pp)
   ATP [cytosol] + CoA [cytosol] + H+ [periplasm] + Hexanoate (n-C6:0) [periplasm] => AMP [cytosol] + H+ [cytosol] + Hexanoyl-CoA (n-C6:0CoA) [cytosol] + Diphosphate [cytosol]
   Genes: WP_044978655.1

78. Fatty-acid-CoA thioesterase (hexanoate) (FACOAE60)
   H2O + Hexanoyl-CoA (n-C6:0CoA) => CoA + H+ + Hexanoate (n-C6:0)  (cytosol)

79. Fatty-acid-CoA ligase (octanoate transport via vectoral Co-A coupling) (FACOAL80t2pp)
   ATP [cytosol] + CoA [cytosol] + H+ [periplasm] + Octanoate (n-C8:0) [periplasm] => AMP [cytosol] + H+ [cytosol] + Octanoyl-CoA (n-C8:0CoA) [cytosol] + Diphosphate [cytosol]
   Genes: WP_044978655.1

80. Fatty-acid-CoA thioesterase (octanoate) (FACOAE80)
   H2O + Octanoyl-CoA (n-C8:0CoA) => CoA + H+ + Octanoate (n-C8:0)  (cytosol)

81. Glucosamine-1-phosphate N-acetyltransferase (G1PACT), EC 2.3.1.157
   Acetyl-CoA + D-Glucosamine 1-phosphate => N-Acetyl-D-glucosamine 1-phosphate + CoA + H+  (cytosol)

82. UDP-N-acetylglucosamine diphosphorylase (UAGDP), EC 2.7.7.23
   N-Acetyl-D-glucosamine 1-phosphate + H+ + UTP => Diphosphate + UDP-N-acetyl-D-glucosamine  (cytosol)

83. UDP-N-acetylglucosamine 1-carboxyvinyltransferase (UAGCVT), EC 2.5.1.7
   Phosphoenolpyruvate + UDP-N-acetyl-D-glucosamine => Phosphate + UDP-N-acetyl-3-O-(1-carboxyvinyl)-D-glucosamine  (cytosol)
   Genes: WP_044977745.1

84. UDP-N-acetylenolpyruvoylglucosamine reductase (UAPGR), EC 1.3.1.98
   H+ + NADPH + UDP-N-acetyl-3-O-(1-carboxyvinyl)-D-glucosamine => NADP+ + UDP-N-acetylmuramate  (cytosol)
   Genes: WP_044978338.1

85. UDP-N-acetylmuramoyl-L-alanine synthetase (UAMAS), EC 6.3.2.8
   L-Alanine + ATP + UDP-N-acetylmuramate => ADP + H+ + Phosphate + UDP-N-acetylmuramoyl-L-alanine  (cytosol)

86. UDP-N-acetylmuramoyl-L-alanyl-D-glutamate synthetase (UAMAGS), EC 6.3.2.9
   ATP + D-Glutamate + UDP-N-acetylmuramoyl-L-alanine => ADP + H+ + Phosphate + UDP-N-acetylmuramoyl-L-alanyl-D-glutamate  (cytosol)
   Genes: WP_044978327.1

87. UDP-N-acetylmuramoyl-L-alanyl-D-glutamyl-meso-2,6-diaminopimelate synthetase (UAAGDS), EC 6.3.2.13
   Meso-2,6-Diaminoheptanedioate + ATP + UDP-N-acetylmuramoyl-L-alanyl-D-glutamate => ADP + H+ + Phosphate + UDP-N-acetylmuramoyl-L-alanyl-D-gamma-glutamyl-meso-2,6-diaminopimelate  (cytosol)
   Genes: WP_044978837.1

88. Alpha-D-glucose cytidylyltransferase (G1PCTYT), EC 2.7.7.33
   CTP + D-Glucose 1-phosphate + H+ <=> Diphosphate + CDP-glucose  (cytosol)
   Genes: WP_044979094.1

89. CDP glucose 4 6 dehydratase (CDPGLC46DH), EC 4.2.1.45
   CDP-glucose => H2O + CDP-4-dehydro-6-deoxy-D-glucose  (cytosol)

90. CDP 4 dehydro 6 deoxyglucose reductase (CDP4D6DGLCRx)
   H+ + NADH + CDP-4-dehydro-6-deoxy-D-glucose => H2O + NAD+ + CDP-4-dehydro-3-6-dideoxy-D-glucose  (cytosol)

91. CDP abequose synthase (CDPABEQS)
   H+ + NADH + CDP-4-dehydro-3-6-dideoxy-D-glucose => NAD+ + CDP-abequose  (cytosol)

92. Glucose-1-phosphate thymidylyltransferase (G1PTT), EC 2.7.7.24
   DTTP + D-Glucose 1-phosphate + H+ => DTDPglucose + Diphosphate  (cytosol)
   Genes: WP_044979085.1 or WP_044979094.1 or WP_044979119.1

93. DTDPglucose 4,6-dehydratase (TDPGDH), EC 4.2.1.46
   DTDPglucose => DTDP-4-dehydro-6-deoxy-D-glucose + H2O  (cytosol)
   Genes: WP_044979088.1 or WP_044979095.1 or WP_044979096.1 or WP_044979120.1 or WP_049992360.1

94. DTDP-4-dehydrorhamnose 3,5-epimerase (TDPDRE), EC 5.1.3.13
   DTDP-4-dehydro-6-deoxy-D-glucose => DTDP-4-dehydro-6-deoxy-L-mannose  (cytosol)

95. DTDP-4-dehydrorhamnose reductase (TDPDRR), EC 1.1.1.133
   DTDP-4-dehydro-6-deoxy-L-mannose + H+ + NADPH => DTDP-L-rhamnose + NADP+  (cytosol)

96. UTP-glucose-1-phosphate uridylyltransferase (irreversible) (GALUi), EC 2.7.7.9
   D-Glucose 1-phosphate + H+ + UTP => Diphosphate + UDPglucose  (cytosol)
   Genes: WP_084224563.1

97. UDPglucose 6-dehydrogenase (UDPGD), EC 1.1.1.22
   H2O + 2 NAD+ + UDPglucose => 3 H+ + 2 NADH + UDP-D-glucuronate  (cytosol)
   Genes: WP_044979100.1

98. Glutamate racemase (GLUR), EC 5.1.1.3
   D-Glutamate <=> L-Glutamate  (cytosol)
   Genes: WP_044977314.1 or WP_044979468.1

99. Mannose-1-phosphate guanylyltransferase (GDP) (MAN1PT2), EC 2.7.7.22
   GDP + H+ + D-Mannose 1-phosphate => GDP-D-mannose + Phosphate  (cytosol)

100. O-antigen Acetyl-Transferase (OACT)
   Acetyl-CoA + Undecaprenyl diphosphate galactose-rhamnose-mannose-abequose => CoA + Undecaprenyl diphosphate galactose-rhamnose-mannose-abequose-acetyl  (cytosol)

101. Phosphoglucosamine mutase (PGAMT), EC 5.4.2.10
   D-Glucosamine 1-phosphate <=> D-Glucosamine 6-phosphate  (cytosol)
   Genes: WP_044978639.1

102. Undecaprenyl-diphosphatase (UDCPDP)
   H2O + Undecaprenyl diphosphate => H+ + Phosphate + Undecaprenyl phosphate  (cytosol)